Phosphatidylserine biosynthesis in Corvus moneduloides

Class: Phospholipid metabolism. Proteins placed by automatic annotation (unreviewed entries).

Member: L-serine-phosphatidylethanolamine phosphatidyltransferase (EC 2.7.8.29). Genes: PTDSS2 (A0A8C3DAC7)
  a 1,2-diacyl-sn-glycero-3-phosphoethanolamine + L-serine = a 1,2-diacyl-sn-glycero-3-phospho-L-serine + ethanolamine [RHEA:27606]
  1-hexadecanoyl-2-(4Z,7Z,10Z,13Z,16Z,19Z-docosahexaenoyl)-sn-glycero-3-phosphoethanolamine + L-serine = 1-hexadecanoyl-2-(4Z,7Z,10Z,13Z,16Z,19Z-docosahexaenoyl)-sn-glycero-3-phosphoserine + ethanolamine [RHEA:41488]
  1-octadecanoyl-2-(4Z,7Z,10Z,13Z,16Z,19Z-docosahexaenoyl)-sn-glycero-3-phosphoethanolamine + L-serine = 1-octadecanoyl-2-(4Z,7Z,10Z,13Z,16Z,19Z-docosahexaenoyl)-sn-glycero-3-phosphoserine + ethanolamine [RHEA:41492]
  1-(1Z-octadecenyl)-2-(5Z,8Z,11Z,14Z- eicosatetraenoyl)-sn-glycero-3-phosphoethanolamine + L-serine = 1-(1Z-octadecenyl)-2-(5Z,8Z,11Z,14Z-eicosatetraenoyl)-sn-glycero-3-phospho-L-serine + ethanolamine [RHEA:41604]
  1-octadecanoyl-2-(5Z,8Z,11Z,14Z)-eicosatetraenoyl-sn-glycero-3-phosphoethanolamine + L-serine = 1-octadecanoyl-2-(5Z,8Z,11Z,14Z)-eicosatetraenoyl-sn-glycero-3-phosphoserine + ethanolamine [RHEA:41500]
  1-octadecanoyl-2-(9Z-octadecenoyl)-sn-glycero-3-phosphoethanolamine + L-serine = 1-octadecanoyl-2-(9Z-octadecenoyl)-sn-glycero-3-phospho-L-serine + ethanolamine [RHEA:40795]
  1-(1Z-octadecenyl)-2-(9Z-octadecenoyl)-sn-glycero-3-phosphoethanolamine + L-serine = 1-(1Z-octadecenyl)-2-(9Z-octadecenoyl)-sn-glycero-3-phospho-L-serine + ethanolamine [RHEA:41600]
  1-(1Z-octadecenyl)-2-(4Z,7Z,10Z,13Z,16Z,19Z-docosahexaenoyl)-sn-glycero-3-phosphoethanolamine + L-serine = 1-(1Z-octadecenyl)-2-(4Z,7Z,10Z,13Z,16Z,19Z-docosahexaenoyl)-sn-glycero-3-phospho-L-serine + ethanolamine [RHEA:41496]
  1-hexadecanoyl-2-(9Z-octadecenoyl)-sn-glycero-3-phosphoethanolamine + L-serine = 1-hexadecanoyl-2-(9Z-octadecenoyl)-sn-glycero-3-phospho-L-serine + ethanolamine [RHEA:41484]
Member: L-serine-phosphatidylethanolamine phosphatidyltransferase (EC 2.7.8.29). Genes: PTDSS1 (A0A851XB70)
  a 1,2-diacyl-sn-glycero-3-phosphoethanolamine + L-serine = a 1,2-diacyl-sn-glycero-3-phospho-L-serine + ethanolamine [RHEA:27606]
  a 1,2-diacyl-sn-glycero-3-phosphocholine + L-serine = a 1,2-diacyl-sn-glycero-3-phospho-L-serine + choline [RHEA:45088]
